EMBL GEMs Leucobacter komagatae VKM ST2845: Arginine and proline metabolism
Organism: Leucobacter komagatae VKM ST2845
31 reactions and 30 genes.
The model file names no subsystems; reactions are grouped by the subsystem or pathway that their identifiers have in BiGG, VMH, KEGG or MetaCyc, so a group may be only a fragment of its pathway.

1. Acetylornithine deacetylase (ACODA), EC 3.5.1.16
   N2-Acetyl-L-ornithine + H2O → Acetate + Ornithine  (cytosol)
   Genes: WP_042542810.1

2. Ornithine carbamoyltransferase (OCBT), EC 2.1.3.3
   Carbamoyl phosphate + Ornithine ⇌ L-Citrulline + H+ + Phosphate  (cytosol)
   Genes: WP_042543741.1

3. Argininosuccinate synthase (ARGSS), EC 6.3.4.5
   L-Aspartate + ATP + L-Citrulline → AMP + N(omega)-(L-Arginino)succinate + H+ + Diphosphate  (cytosol)
   Genes: WP_042543326.1

4. Argininosuccinate lyase (ARGSL), EC 4.3.2.1
   N(omega)-(L-Arginino)succinate ⇌ L-Arginine + Fumarate  (cytosol)
   Genes: WP_042543326.1 or WP_084766889.1

5. Arginine decarboxylase (ARGDC), EC 4.1.1.19
   L-Arginine + H+ → Agmatine + CO2  (cytosol)
   Genes: WP_042543293.1 or WP_042543886.1 or WP_042545411.1

6. L Arginine pyruvate transaminase (ARUH), EC 2.6.1.84
   L-Arginine + Pyruvate ⇌ L-Alanine + 2-Oxoarginine  (cytosol)
   Genes: WP_042545195.1

7. Oxoarginine decarboxylase (OARGDC), EC 4.1.1.75
   H+ + 2-Oxoarginine → CO2 + 4-Guanidinobutanal  (cytosol)
   Genes: WP_042545175.1

8. 4 Guanidinobutanoate (GDBTALDH), EC 1.2.1.54
   H2O + Nicotinamide adenine dinucleotide + 4-Guanidinobutanal → 2 H+ + Nicotinamide adenine dinucleotide - reduced + 4 Guanidinobutanoate  (cytosol)
   Genes: WP_042544377.1

9. 4-Guanidinobutanoate amidinohydrolase (GUDBUTNAH), EC 3.5.3.7
   H2O + 4 Guanidinobutanoate → 4-Aminobutanoate + Urea  (cytosol)
   Genes: WP_042545172.1

10. 4-aminobutyrate transaminase (ABTA), EC 2.6.1.19
   4-Aminobutanoate + 2-Oxoglutarate → L-Glutamate + Succinic semialdehyde  (cytosol)
   Genes: WP_042543992.1 or WP_042545469.1

11. N-acetylglutamate synthase (ACGS), EC 2.3.1.1
   Acetyl-CoA + L-Glutamate → N-Acetyl-L-glutamate + Coenzyme A + H+  (cytosol)
   Genes: WP_042542486.1 or WP_042544712.1

12. Acetylglutamate kinase (ACGK), EC 2.7.2.8
   N-Acetyl-L-glutamate + ATP → N-Acetyl-L-glutamyl 5-phosphate + ADP  (cytosol)
   Genes: WP_042542487.1

13. N-acetyl-g-glutamyl-phosphate reductase (AGPR), EC 1.2.1.38
   N-Acetyl-L-glutamate 5-semialdehyde + Nicotinamide adenine dinucleotide phosphate + Phosphate ⇌ N-Acetyl-L-glutamyl 5-phosphate + H+ + Nicotinamide adenine dinucleotide phosphate - reduced  (cytosol)
   Genes: WP_042542485.1

14. Acetylornithine transaminase (ACOTA), EC 2.6.1.11
   N2-Acetyl-L-ornithine + 2-Oxoglutarate ⇌ N-Acetyl-L-glutamate 5-semialdehyde + L-Glutamate  (cytosol)
   Genes: WP_042545469.1

15. N-acetylornithine deacetylase (NACODA)
   N-Acetyl-L-glutamate 5-semialdehyde + H2O → Acetate + L-Glutamate 5-semialdehyde  (cytosol)
   Genes: WP_042542810.1

16. L-glutamate 5-semialdehyde dehydratase (spontaneous) (G5SADs)
   L-Glutamate 5-semialdehyde → 1-Pyrroline-5-carboxylate + H+ + H2O  (cytosol)
   Genes: none (spontaneous)

17. 1-pyrroline-5-carboxylate dehydrogenase (P5CD), EC 1.5.1.12
   1-Pyrroline-5-carboxylate + 2 H2O + Nicotinamide adenine dinucleotide → L-Glutamate + H+ + Nicotinamide adenine dinucleotide - reduced  (cytosol)
   Genes: WP_042544348.1 or WP_052492554.1

18. Glutamate 5-kinase (GLU5K), EC 2.7.2.11
   ATP + L-Glutamate → ADP + L-Glutamate 5-phosphate  (cytosol)
   Genes: WP_042542968.1

19. Glutamate-5-semialdehyde dehydrogenase (G5SD), EC 1.2.1.41
   L-Glutamate 5-phosphate + H+ + Nicotinamide adenine dinucleotide phosphate - reduced → L-Glutamate 5-semialdehyde + Nicotinamide adenine dinucleotide phosphate + Phosphate  (cytosol)
   Genes: WP_042542898.1

20. Glutamate 5 semialdehyde dehydrogenase (G5SD2), EC 1.2.1.41
   L-Glutamate 5-phosphate + H+ + Nicotinamide adenine dinucleotide - reduced → L-Glutamate 5-semialdehyde + Nicotinamide adenine dinucleotide + Phosphate  (cytosol)
   Genes: WP_042542898.1

21. Pyrroline-5-carboxylate reductase (P5CR), EC 1.5.1.2
   1-Pyrroline-5-carboxylate + 2 H+ + Nicotinamide adenine dinucleotide phosphate - reduced → Nicotinamide adenine dinucleotide phosphate + L-Proline  (cytosol)
   Genes: WP_084767160.1

22. Proline dehydrogenase (PROD2), EC 1.5.99.8
   Flavin adenine dinucleotide oxidized + L-Proline → 1-Pyrroline-5-carboxylate + Flavin adenine dinucleotide reduced + H+  (cytosol)
   Genes: WP_042544348.1 or WP_052492554.1

23. Pyrroline-5-carboxylate reductase(nadh) (P5CRx), EC 1.5.99.8
   1-Pyrroline-5-carboxylate + 2 H+ + Nicotinamide adenine dinucleotide - reduced → Nicotinamide adenine dinucleotide + L-Proline  (cytosol)
   Genes: WP_084767160.1

24. Succinate-semialdehyde dehydrogenase (NAD) (SSALx), EC 1.2.1.24
   H2O + Nicotinamide adenine dinucleotide + Succinic semialdehyde → 2 H+ + Nicotinamide adenine dinucleotide - reduced + Succinate  (cytosol)
   Genes: WP_042543620.1 or WP_042543993.1

25. Succinate-semialdehyde dehydrogenase (NADP) (SSALy), EC 1.2.1.79
   H2O + Nicotinamide adenine dinucleotide phosphate + Succinic semialdehyde → 2 H+ + Nicotinamide adenine dinucleotide phosphate - reduced + Succinate  (cytosol)
   Genes: WP_042543336.1 or WP_042543620.1 or WP_042543993.1 or WP_042545286.1

26. Ornithine cyclodeaminase (ORNCD), EC 4.3.1.12
   Ornithine → Ammonium + L-Proline  (cytosol)
   Genes: WP_052492664.1

27. Ornithine Decarboxylase (ORNDC), EC 4.1.1.17
   H+ + Ornithine → CO2 + Putrescine  (cytosol)
   Genes: WP_042543293.1

28. Putrescine Transaminase (PTRCTA), EC 2.6.1.82
   2-Oxoglutarate + Putrescine → 4-Aminobutanal + L-Glutamate  (cytosol)

29. Aminobutyraldehyde dehydrogenase (ABUTD), EC 1.2.1.3
   4-Aminobutanal + H2O + Nicotinamide adenine dinucleotide → 4-Aminobutanoate + 2 H+ + Nicotinamide adenine dinucleotide - reduced  (cytosol)
   Genes: WP_042543766.1 or WP_042544377.1

30. Ornithine transaminase (ORNTA), EC 2.6.1.13
   2-Oxoglutarate + Ornithine → L-Glutamate + L-Glutamate 5-semialdehyde  (cytosol)
   Genes: WP_042545469.1

31. Carbamoyl-phosphate synthase (glutamine-hydrolysing) (CBPS), EC 6.3.5.5
   2 ATP + L-Glutamine + H2O + Bicarbonate → 2 ADP + Carbamoyl phosphate + L-Glutamate + 2 H+ + Phosphate  (cytosol)
   Genes: WP_042543505.1 or WP_042543566.1

Genes: WP_042543992.1, WP_042545469.1, WP_042543766.1, WP_042544377.1, WP_042542487.1, WP_042542486.1, WP_042544712.1, WP_042542810.1, WP_042542485.1, WP_042543293.1, WP_042543886.1, WP_042545411.1, WP_042543326.1, WP_084766889.1, WP_042545195.1, WP_042543505.1, WP_042543566.1, WP_042542898.1, WP_042542968.1, WP_042545172.1, WP_042545175.1, WP_042543741.1, WP_052492664.1, WP_042544348.1, WP_052492554.1, WP_084767160.1, WP_042543620.1, WP_042543993.1, WP_042543336.1, WP_042545286.1